Organism: Paenibacillus lycopersici. Proteins placed by automatic annotation (unreviewed entries).

Sub-pathway: L-glutamate from L-proline
Step 1 of 2: proline dehydrogenase (EC 1.5.5.2). Genes: GXP70_17355 (A0A6C0G2T7)
  L-proline + a quinone = (S)-1-pyrroline-5-carboxylate + a quinol + H(+) [RHEA:23784]

Pathway: L-proline degradation into L-glutamate (amino-acid degradation) in Paenibacillus lycopersici.
